Pathway: Glycine, serine and threonine metabolism - Kryptolebias marmoratus (mangrove rivulus)
KEGG pathway kmr00260
Organism: Kryptolebias marmoratus (mangrove rivulus) (Eukaryotes > Animals > Fishes > other Teleostei)
Projected from a reference pathway through KEGG orthologs, so not all of it need apply to this organism.
Class: Metabolism > Amino acid metabolism

Serine is derived from 3-phospho-D-glycerate, an intermediate of glycolysis, and glycine is derived from serine. Threonine is an essential amino acid, which animals cannot synthesize. In bacteria and plants, threonine is derived from aspartate.

[Serine biosynthesis, glycerate-3P => serine (module M00020, complete in this genome)]
Step 1: 3-Phospho-D-glycerate <=> 3-Phosphonooxypyruvate. 3-Phospho-D-glycerate + NAD+ <=> 3-Phosphonooxypyruvate + NADH + H+ (R01513, EC 1.1.1.95). Catalysed by D-3-phosphoglycerate dehydrogenase / 2-oxoglutarate reductase: phgdh (108240723).
Step 2: 3-Phosphonooxypyruvate <=> O-Phospho-L-serine. O-Phospho-L-serine + 2-Oxoglutarate <=> 3-Phosphonooxypyruvate + L-Glutamate (R04173, EC 2.6.1.52). Catalysed by phosphoserine aminotransferase: psat1 (108233654).
Step 3: O-Phospho-L-serine => L-Serine. O-Phospho-L-serine + H2O <=> L-Serine + Orthophosphate (R00582, EC 3.1.3.3). Catalysed by phosphoserine phosphatase: psph (108246047).

[Betaine biosynthesis, choline => betaine (module M00555, complete in this genome)]
Step 1: Choline => Betaine aldehyde. Choline + Acceptor <=> Betaine aldehyde + Reduced acceptor (R01025, EC 1.1.99.1). Catalysed by choline dehydrogenase: chdh (108236777).
Step 2: Betaine aldehyde => Betaine. Betaine aldehyde + NAD+ + H2O <=> Betaine + NADH + 2 H+ (R02565, EC 1.2.1.8). Catalysed by aldehyde dehydrogenase family 7 member A1: aldh7a1 (108230647). Alternatively: Betaine aldehyde + NADP+ + H2O <=> Betaine + NADPH + 2 H+ (R02566, EC 1.2.1.8). Catalysed by aldehyde dehydrogenase family 7 member A1: aldh7a1.

[Glycine cleavage system (module M00621, complete in this genome)]
Step 1: Glycine + Lipoylprotein <=> [Protein]-S8-aminomethyldihydrolipoyllysine + CO2 (R03425, EC 1.4.4.2). Catalysed by glycine cleavage system P protein (glycine dehydrogenase): gldc (108233712).
Step 2: [Protein]-S8-aminomethyldihydrolipoyllysine + Tetrahydrofolate <=> Dihydrolipoylprotein + 5,10-Methylenetetrahydrofolate + Ammonia (R04125, EC 2.1.2.10). Catalysed by glycine cleavage system T protein (aminomethyltransferase): amt (108233041).
Step 3: Dihydrolipoylprotein => Lipoylprotein. Dihydrolipoylprotein + NAD+ <=> Lipoylprotein + NADH + H+ (R03815, EC 1.8.1.4). Catalysed by dihydrolipoyl dehydrogenase: dldh (108250022).
Step 4: From the substrate of step 2: Glycine + Tetrahydrofolate => Ammonia + 5,10-Methylenetetrahydrofolate. Glycine + Tetrahydrofolate + NAD+ <=> 5,10-Methylenetetrahydrofolate + Ammonia + CO2 + NADH + H+ (R01221, EC 1.4.1.27). Catalysed by glycine cleavage system P protein (glycine dehydrogenase): gldc; dihydrolipoyl dehydrogenase: dldh; glycine cleavage system T protein (aminomethyltransferase): amt; glycine cleavage system H protein: gcshb (108250842), 108230145.

[Betaine metabolism, animals, betaine => glycine (module M00974, complete in this genome)]
Step 1: Betaine => N,N-Dimethylglycine. Betaine + L-Homocysteine <=> N,N-Dimethylglycine + L-Methionine (R02821, EC 2.1.1.5). Catalysed by betaine-homocysteine S-methyltransferase: 108233717, 108233718, bhmt (108251296).
Step 2: N,N-Dimethylglycine => Sarcosine. N,N-Dimethylglycine + Tetrahydrofolate + Electron-transferring flavoprotein <=> Sarcosine + 5,10-Methylenetetrahydrofolate + Reduced electron-transferring flavoprotein (R01565, EC 1.5.8.4). Catalysed by dimethylglycine dehydrogenase: dmgdh (108251297).
Step 3: Sarcosine => Glycine. Sarcosine + Tetrahydrofolate + Electron-transferring flavoprotein <=> Glycine + 5,10-Methylenetetrahydrofolate + Reduced electron-transferring flavoprotein (R00611, EC 1.5.8.3). Catalysed by sarcosine dehydrogenase: sardh (108232690).

[Cysteine biosynthesis, homocysteine + serine => cysteine (module M00338, complete in this genome)]
Step 1: L-Serine + L-Homocysteine => L-Cystathionine. L-Serine + L-Homocysteine <=> L-Cystathionine + H2O (R01290, EC 4.2.1.22). Catalysed by cystathionine beta-synthase: 108244998, cbsb (108232423).
Step 2: L-Cystathionine <=> L-Cysteine. L-Cystathionine + H2O <=> L-Cysteine + Ammonia + 2-Oxobutanoate (R01001, EC 4.4.1.1). Catalysed by cystathionine gamma-lyase: cth (108234240).

[Creatine pathway (module M00047, complete in this genome)]
Step 1: L-Arginine => Guanidinoacetate. L-Arginine + Glycine <=> L-Ornithine + Guanidinoacetate (R00565, EC 2.1.4.1). Catalysed by glycine amidinotransferase: gatm (108251614).
Step 2: Guanidinoacetate => Creatine. S-Adenosyl-L-methionine + Guanidinoacetate <=> S-Adenosyl-L-homocysteine + Creatine (R01883, EC 2.1.1.2). Catalysed by guanidinoacetate N-methyltransferase: gamt (108234267).
Step 3: Creatine => Phosphocreatine. ATP + Creatine <=> ADP + Phosphocreatine (R01881, EC 2.7.3.2). Catalysed by creatine kinase: ckba (108231032), 108233541, 108242550, ckmt2a (108245395), 108245741; creatine kinase M-type: ckmb (108247890), zgc:172076 (108249387), 108249837.
Step 4: Phosphocreatine => Creatinine. Phosphocreatine <=> Creatinine + Orthophosphate (R07420). Non-enzymatic.

[Betaine degradation, bacteria, betaine => pyruvate (module M00975, partly present)]
Step 1: Betaine => N,N-Dimethylglycine. Reaction R13016. No gene is listed for this step.
Step 2: N,N-Dimethylglycine => Sarcosine. Reaction R01565 (dmgdh), as in step 2 of module M00974.
Step 3: Sarcosine => Glycine. Sarcosine + H2O + Oxygen <=> Glycine + Formaldehyde + Hydrogen peroxide (R00610, EC 1.5.3.1). Catalysed by sarcosine oxidase / L-pipecolate oxidase: pipox (108245341).
Step 4: Glycine <=> L-Serine. 5,10-Methylenetetrahydrofolate + Glycine + H2O <=> Tetrahydrofolate + L-Serine (R00945, EC 2.1.2.1). Catalysed by glycine hydroxymethyltransferase: shmt2 (108231703), 108236695, 108236091, 108236240.
Step 5: L-Serine => Pyruvate. L-Serine <=> Pyruvate + Ammonia (R00220, EC 4.3.1.17, 4.3.1.19). Catalysed by threonine dehydratase: 108251486; L-serine/L-threonine ammonia-lyase: sdsl (108247004), 108236463.

[Further reactions]
- L-Threonine <=> Glycine. L-Threonine <=> Glycine + Acetaldehyde (R00751, EC 4.1.2.48). Catalysed by threonine aldolase: tha1 (108247518).
- Glycine => Glyoxylate. Glycine + H2O + Oxygen <=> Glyoxylate + Ammonia + Hydrogen peroxide (R00366, EC 1.4.3.3). Catalysed by D-amino-acid oxidase: 108234641.
- Glycine <=> Sarcosine. S-Adenosyl-L-methionine + Glycine <=> S-Adenosyl-L-homocysteine + Sarcosine (R00367, EC 2.1.1.20). Catalysed by glycine N-methyltransferase: gnmt (108246999).
- Glycine <=> L-2-Amino-3-oxobutanoic acid. Acetyl-CoA + Glycine <=> CoA + L-2-Amino-3-oxobutanoic acid (R00371, EC 2.3.1.29). Catalysed by glycine C-acetyltransferase: gcat (108236093).
- Aminoacetone => Methylglyoxal. Aminoacetone + H2O + Oxygen <=> Methylglyoxal + Ammonia + Hydrogen peroxide (R02529, EC 1.4.3.21, 1.4.3.4). Catalysed by monoamine oxidase: si:ch211-127i16.2 (108241385), maoa (108243545); primary-amine oxidase: aoc2 (108245363).
- Glycine <=> Glyoxylate. Glycine + 2-Oxoglutarate <=> Glyoxylate + L-Glutamate (R00372, EC 2.6.1.44). Catalysed by alanine-glyoxylate transaminase / (R)-3-amino-2-methylpropionate-pyruvate transaminase: agxt2 (108231105); alanine-glyoxylate transaminase / serine-glyoxylate transaminase / serine-pyruvate transaminase: agxta (108241174), agxtb (108239569).
- Glycine => 5-Aminolevulinate. Succinyl-CoA + Glycine <=> 5-Aminolevulinate + CoA + CO2 (R00830, EC 2.3.1.37). Catalysed by 5-aminolevulinate synthase: alas1 (108231470), alas2 (108236847).
- Glycine <=> L-Allothreonine. L-Allothreonine <=> Glycine + Acetaldehyde (R06171, EC 4.1.2.48). Catalysed by threonine aldolase: tha1.
- L-Threonine => 2-Oxobutanoate. L-Threonine <=> 2-Oxobutanoate + Ammonia (R00996, EC 4.3.1.19). Catalysed by threonine dehydratase: 108251486; L-serine/L-threonine ammonia-lyase: sdsl, 108236463.
- L-Threonine => L-2-Amino-3-oxobutanoic acid. L-Threonine + NAD+ <=> L-2-Amino-3-oxobutanoic acid + NADH + H+ (R01465, EC 1.1.1.103). Catalysed by threonine 3-dehydrogenase: tdh2 (108233578), tdh (108242421).
- L-Serine <=> Hydroxypyruvate. L-Serine + Pyruvate <=> Hydroxypyruvate + L-Alanine (R00585, EC 2.6.1.51). Catalysed by alanine-glyoxylate transaminase / serine-glyoxylate transaminase / serine-pyruvate transaminase: agxta, agxtb.
- L-Serine <=> Glycine. L-Serine + Glyoxylate <=> Hydroxypyruvate + Glycine (R00588, EC 2.6.1.45). Catalysed by alanine-glyoxylate transaminase / serine-glyoxylate transaminase / serine-pyruvate transaminase: agxta, agxtb.
- D-Serine <=> Pyruvate. D-Serine <=> Pyruvate + Ammonia (R00221, EC 4.3.1.18). Catalysed by D-serine ammonia-lyase: zgc:162816 (108238630).
- L-Serine => L-Cysteine. L-Serine + Hydrogen sulfide <=> L-Cysteine + H2O (R00891, EC 4.2.1.22). Catalysed by cystathionine beta-synthase: 108244998, cbsb.
- D-Glycerate <=> Hydroxypyruvate. D-Glycerate + NAD+ <=> Hydroxypyruvate + NADH + H+ (R01388, EC 1.1.1.81). Catalysed by glyoxylate/hydroxypyruvate reductase: grhprb (108231960), grhpra (108242403).
- D-Glycerate <=> Hydroxypyruvate. D-Glycerate + NADP+ <=> Hydroxypyruvate + NADPH + H+ (R01392, EC 1.1.1.79, 1.1.1.81). Catalysed by glyoxylate/hydroxypyruvate reductase: grhprb, grhpra.
- D-Glycerate => 2-Phospho-D-glycerate. D-Glycerate + ATP <=> 2-Phospho-D-glycerate + ADP (R08572, EC 2.7.1.165). Catalysed by glycerate 2-kinase: glyctk (108231114).
- 2-Phospho-D-glycerate <=> 3-Phospho-D-glycerate (R01518, EC 5.4.2.11). Catalysed by 2,3-bisphosphoglycerate-dependent phosphoglycerate mutase: 108242709, pgam2 (108232557), pgam1b (108247963); bisphosphoglycerate/phosphoglycerate mutase: bpgm (108229885).

[Compounds on the reference map, across all species]
CO2; Ammonia; Pyruvate; Glycine; Glyoxylate; L-Aspartate; L-Serine; L-Tryptophan; L-Cysteine; Tetrahydrofolate; 2-Oxobutanoate; Choline; 5,10-Methylenetetrahydrofolate; Hydroxypyruvate; L-Threonine; 3-Phospho-D-glycerate; Sarcosine; D-Glycerate; L-Homoserine; Creatine; 5-Aminolevulinate; L-Aspartate 4-semialdehyde; Methylglyoxal; Betaine aldehyde; Guanidinoacetate; 2-Phospho-D-glycerate; Betaine; D-Serine; 1,3-Diaminopropane; O-Phospho-L-serine; N,N-Dimethylglycine; O-Phospho-L-homoserine; [Protein]-S8-aminomethyldihydrolipoyllysine; Aminoacetone; Lipoylprotein; L-Cystathionine; Phosphatidylserine; Dihydrolipoylprotein; 4-Phospho-L-aspartate; (R)-1-Aminopropan-2-ol; 3-Phosphonooxypyruvate; L-2,4-Diaminobutanoate; L-2-Amino-3-oxobutanoic acid; L-Allothreonine; Ectoine; N(gamma)-Acetyldiaminobutyrate; 5-Hydroxyectoine; N(alpha)-Acetyl-L-2,4-diaminobutyrate

[Modules complete in this genome]
- Serine biosynthesis, glycerate-3P => serine (M00020)
- Cysteine biosynthesis, homocysteine + serine => cysteine (M00338)
- Creatine pathway (M00047)
- Betaine biosynthesis, choline => betaine (M00555)
- Glycine cleavage system (M00621)
- Betaine metabolism, animals, betaine => glycine (M00974)

[Related pathways]
- Glycolysis / Gluconeogenesis; Citrate cycle (TCA cycle); Purine metabolism; Alanine, aspartate and glutamate metabolism; Cysteine and methionine metabolism; Valine, leucine and isoleucine biosynthesis; Arginine and proline metabolism; D-Amino acid metabolism; Glycerophospholipid metabolism; Sphingolipid metabolism; Pyruvate metabolism; Glyoxylate and dicarboxylate metabolism; Propanoate metabolism; Porphyrin metabolism; Sulfur metabolism
